Peptidoglycan biosynthesis in Enhydrobacter aerosaccus

Class: Cell wall biogenesis. Proteins placed by automatic annotation (unreviewed entries).

Member: D-alanine--D-alanine ligase (EC 6.3.2.4). Genes: ddl (SAMN02745126_00307, A0A1T4JPQ0)
  2 D-alanine + ATP = D-alanyl-D-alanine + ADP + phosphate + H(+) [RHEA:11224]
Member: UDP-N-acetylmuramate dehydrogenase (EC 1.3.1.98). Genes: murB (SAMN02745126_00306, A0A1T4JPP9)
  UDP-N-acetyl-alpha-D-muramate + NADP(+) = UDP-N-acetyl-3-O-(1-carboxyvinyl)-alpha-D-glucosamine + NADPH + H(+) [RHEA:12248]
Member: UDP-N-acetylmuramoyl-L-alanine--D-glutamate ligase (EC 6.3.2.9). Genes: murD (SAMN02745126_00302, A0A1T4JPF3)
  UDP-N-acetyl-alpha-D-muramoyl-L-alanine + D-glutamate + ATP = UDP-N-acetyl-alpha-D-muramoyl-L-alanyl-D-glutamate + ADP + phosphate + H(+) [RHEA:16429]
Member: UDP-N-acetylglucosamine 1-carboxyvinyltransferase (EC 2.5.1.7). Genes: murA (SAMN02745126_01143, A0A1T4KTK3), murA (SAMN02745126_01882, A0A1T4MNA7)
  phosphoenolpyruvate + UDP-N-acetyl-alpha-D-glucosamine = UDP-N-acetyl-3-O-(1-carboxyvinyl)-alpha-D-glucosamine + phosphate [RHEA:18681]
Member: UDP-N-acetylmuramate--L-alanine ligase (EC 6.3.2.8). Genes: murC (SAMN02745126_00305, A0A1T4JPP1)
  UDP-N-acetyl-alpha-D-muramate + L-alanine + ATP = UDP-N-acetyl-alpha-D-muramoyl-L-alanine + ADP + phosphate + H(+) [RHEA:23372]
Member: UDP-N-acetylmuramoyl-L-alanyl-D-glutamate--2,6-diaminopimelate ligase (EC 6.3.2.13). Genes: murE (SAMN02745126_00299, A0A1T4JPC5)
  UDP-N-acetyl-alpha-D-muramoyl-L-alanyl-D-glutamate + meso-2,6-diaminopimelate + ATP = UDP-N-acetyl-alpha-D-muramoyl-L-alanyl-gamma-D-glutamyl-meso-2,6-diaminopimelate + ADP + phosphate + H(+) [RHEA:23676]
Member: peptidoglycan glycosyltransferase (EC 2.4.99.28). Genes: SAMN02745126_00690 (A0A1T4K3U5), SAMN02745126_01622 (A0A1T4LML1), mrdB (SAMN02745126_05399, A0A1T4SZU8)
  [GlcNAc-(1->4)-Mur2Ac(oyl-L-Ala-gamma-D-Glu-L-Lys-D-Ala-D-Ala)](n)-di-trans,octa-cis-undecaprenyl diphosphate + beta-D-GlcNAc-(1->4)-Mur2Ac(oyl-L-Ala-gamma-D-Glu-L-Lys-D-Ala-D-Ala)-di-trans,octa-cis-undecaprenyl diphosphate = [GlcNAc-(1->4)-Mur2Ac(oyl-L-Ala-gamma-D-Glu-L-Lys-D-Ala-D-Ala)](n+1)-di-trans,octa-cis-undecaprenyl diphosphate + di-trans,octa-cis-undecaprenyl diphosphate + H(+) [RHEA:23708]
Member: UDP-N-acetylmuramoyl-tripeptide--D-alanyl-D-alanine ligase (EC 6.3.2.10). Genes: murF (SAMN02745126_00300, A0A1T4JPR6)
  D-alanyl-D-alanine + UDP-N-acetyl-alpha-D-muramoyl-L-alanyl-gamma-D-glutamyl-meso-2,6-diaminopimelate + ATP = UDP-N-acetyl-alpha-D-muramoyl-L-alanyl-gamma-D-glutamyl-meso-2,6-diaminopimeloyl-D-alanyl-D-alanine + ADP + phosphate + H(+) [RHEA:28374]
Member: phospho-N-acetylmuramoyl-pentapeptide-transferase (EC 2.7.8.13). Genes: mraY (SAMN02745126_00301, A0A1T4JPE4)
  UDP-N-acetyl-alpha-D-muramoyl-L-alanyl-gamma-D-glutamyl-meso-2,6-diaminopimeloyl-D-alanyl-D-alanine + di-trans,octa-cis-undecaprenyl phosphate = di-trans,octa-cis-undecaprenyl diphospho-N-acetyl-alpha-D-muramoyl-L-alanyl-D-glutamyl-meso-2,6-diaminopimeloyl-D-alanyl-D-alanine + UMP [RHEA:28386]
Member: undecaprenyldiphospho-muramoylpentapeptide beta-N-acetylglucosaminyltransferase (EC 2.4.1.227). Genes: murG (SAMN02745126_00304, A0A1T4JPJ7)
  di-trans,octa-cis-undecaprenyl diphospho-N-acetyl-alpha-D-muramoyl-L-alanyl-D-glutamyl-meso-2,6-diaminopimeloyl-D-alanyl-D-alanine + UDP-N-acetyl-alpha-D-glucosamine = di-trans,octa-cis-undecaprenyl diphospho-[N-acetyl-alpha-D-glucosaminyl-(1->4)]-N-acetyl-alpha-D-muramoyl-L-alanyl-D-glutamyl-meso-2,6-diaminopimeloyl-D-alanyl-D-alanine + UDP + H(+) [RHEA:31227]
Other members. Genes: SAMN02745126_00559 (A0A1T4JXR2), SAMN02745126_01111 (A0A1T4KR92), SAMN02745126_01308 (A0A1T4L2V4), murJ (SAMN02745126_02852, A0A1T4PIV7)
